AMP biosynthesis via salvage pathway in Bombilactobacillus bombi

Class: Purine metabolism. Proteins placed by automatic annotation (unreviewed entries).

Sub-pathway: AMP from ADP
Step 1 of 1: adenylate kinase (EC 2.7.4.3). Genes: adk (DS831_00735, A0A347SPZ3)
  AMP + ATP = 2 ADP [RHEA:12973]

Sub-pathway: AMP from adenine
Step 1 of 1: adenine phosphoribosyltransferase (EC 2.4.2.7). Genes: apt (DS831_05880, A0A3R6VIR5)
  AMP + diphosphate = 5-phospho-alpha-D-ribose 1-diphosphate + adenine [RHEA:16609]
